Organism: [Leptolyngbya] sp. PCC 7376, genome GCF_000316605.1 (Cyanobacteriota); 5 of 5 orthologous groups of one pathway present.

- GcvP1, Glycine cleavage system protein P (pyridoxal-binding), N-terminal domain (COG0403; EC 1.4.4.2): LEPTO7376_RS19395 (WP_015135771.1, 965 aa)
  N(6)-[(R)-lipoyl]-L-lysyl-[glycine-cleavage complex H protein] + glycine + H(+) = N(6)-[(R)-S(8)-aminomethyldihydrolipoyl]-L-lysyl-[glycine-cleavage complex H protein] + CO2
- GcvP2, Glycine cleavage system protein P (pyridoxal-binding), C-terminal domain (COG1003; EC 1.4.4.2): LEPTO7376_RS19395 (WP_015135771.1, 965 aa)
  N(6)-[(R)-lipoyl]-L-lysyl-[glycine-cleavage complex H protein] + glycine + H(+) = N(6)-[(R)-S(8)-aminomethyldihydrolipoyl]-L-lysyl-[glycine-cleavage complex H protein] + CO2
- GcvT, Glycine cleavage system protein T (aminomethyltransferase) (COG0404; EC 2.1.2.10): LEPTO7376_RS17520 (WP_041765855.1, 363 aa)
  N(6)-[(R)-S(8)-aminomethyldihydrolipoyl]-L-lysyl-[protein] + (6S)-5,6,7,8-tetrahydrofolate = N(6)-[(R)-dihydrolipoyl]-L-lysyl-[protein] + (6R)-5,10-methylene-5,6,7,8-tetrahydrofolate + NH4(+)
- GcvH, Glycine cleavage system protein H (lipoate-binding) (COG0509): LEPTO7376_RS16515 (WP_015135283.1, 133 aa)
- Lpd, Dihydrolipoyl dehydrogenase (COG1249; EC 1.8.1.4): LEPTO7376_RS04950 (WP_015133128.1, 478 aa), LEPTO7376_RS15690 (WP_015135135.1, 477 aa), LEPTO7376_RS22465 (WP_041764450.1, 407 aa)
  N(6)-[(R)-dihydrolipoyl]-L-lysyl-[protein] + NAD(+) = N(6)-[(R)-lipoyl]-L-lysyl-[protein] + NADH + H(+)

Pathway or system: Glycine cleavage.
